# Fatty Acid Oxidation (Hexanoate) (SMP0377664)

Organism: Bacteroides sp. 1_1_30
Category: Metabolite Pathway / Metabolic
Propagated by homology from SMP0121348

## Summary
Fatty acid oxidation is also known as beta-oxidation. Fatty acids are an important energy source because they are anhydrous and can be reduced. Fatty acids are good sources of energy as they yield more energy than carbohydrates. The fatty acid oxidation pathway degrades fatty acids into acetyl-CoA under anaerobic and aerobic conditions. Enzymes of this pathway can process short and long chain fatty acids. The first step in the pathway is the conversion of acyl-CoA to enoyl-CoA. The pathway continues in a cycle, each turn removing two carbon atoms from the input acyl-CoA to produce acetyl-CoA. Each turn also produces NADH.

## Reactions among these elements
1. Hexanoyl-CoA + Hydrogen Ion + an oxidized electron-transfer flavoprotein  => Reduced electron-transfer flavoprotein + (2E)-Hexenoyl-CoA

## Proteins
AMP-binding protein; 3-oxoacyl-[acyl-carrier-protein] synthase 1

## Genes in the diagram
menB, HMPREF0127_02396, HMPREF0127_01894, HMPREF0127_00778

## Compounds and other labels in the diagram
(2E)-Hexenoyl-CoA; 3-Hydroxyhexanoyl-CoA; 3-Oxohexanoyl-CoA; Acetyl-CoA; Adenosine monophosphate; Adenosine triphosphate; an oxidized electron-transfer flavoprotein ; Butyryl-CoA; Caproic acid; Coenzyme A; Fatty acid; Hexanoyl-CoA; Hydrogen Ion; NAD; NADH; Protein; Reduced electron-transfer flavoprotein; Water